EMBL GEMs Lactobacillus mellifer Bin4: Membrane bioenergetics
Organism: Lactobacillus mellifer Bin4
3 reactions and 4 genes.
The model file names no subsystems; reactions are grouped by the subsystem or pathway that their identifiers have in BiGG, VMH, KEGG or MetaCyc, so a group may be only a fragment of its pathway.

reaction | equation | compartment | EC | gene rule | PMID
FMN reductase  NADPH dependent | FMN + H+ + NADPH → NADP+ + Flavin mononucleotide reduced | cytosol | - | WP_046317634.1 | -
Menaquinol oxidase  71 protons | 2 H+ [cytosol] + 0.5 O2 [cytosol] + Menaquinol 7 [cytosol] → H2O [cytosol] + 2 H+ [extracellular space] + Menaquinone 7 [cytosol] | several | - | WP_046317920.1 and WP_046317924.1 | -
NADH dehydrogenase  Menaquinone 7  no proton | H+ + NADH + Menaquinone 7 → NAD+ + Menaquinol 7 | cytosol | - | WP_046317937.1 | -